UDP-alpha-D-xylose biosynthesis in Legionella jordanis

Class: Nucleotide-sugar biosynthesis. Proteins placed by automatic annotation (unreviewed entries).

Other members. Genes: Ljor_0272 (A0A0W0VHC2)
